MapMan bin: External stimuli response > light > UV-A/blue light > PLP-mediated photoperception
Species: Cucumis sativus L.
Database: MapMan bin assignment (PLAZA 5.0)
Identifier: 26.1.2.4
Parent bin: External stimuli response > light > UV-A/blue light
Child terms with annotated genes: External stimuli response > light > UV-A/blue light > PLP-mediated photoperception > photoreceptor (PLP) (1)

External stimuli response > light > UV-A/blue light > PLP-mediated photoperception > photoreceptor (PLP) (1):
- CsaV3_5G032360
